One subsystem of EMBL GEMs Idiomarina woesei DSM 27808, a genome-scale metabolic model of Idiomarina woesei DSM 27808: 6 reactions and 5 genes.
The model file names no subsystems; reactions are grouped by the subsystem or pathway that their identifiers have in BiGG, VMH, KEGG or MetaCyc, so a group may be only a fragment of its pathway.

- L-Lysine + O2 → CO2 + H+ + H2O + 5-Aminopentanamide in the cytosol. Lysine oxygenase (EC 1.13.12.2), no gene assigned.
- H2O + 5-Aminopentanamide → 5-Aminopentanoate + Ammonia in the cytosol. APENTAMAH (EC 3.5.1.30), encoded by WP_055438958.1.
- 2-Oxoglutarate + 5-Aminopentanoate ⇌ L-Glutamate + 5-Oxopentanoate in the cytosol. 5-aminopentanoate:2-oxoglutarate aminotransferase (EC 2.6.1.48), no gene assigned.
- H2O + NAD+ + 5-Oxopentanoate → 2 H+ + NADH + Glutarate in the cytosol. Glutarate-semialdehyde:NAD+ oxidoreductase (EC 1.2.1.20), encoded by WP_055438547.1 or WP_055438825.1.
- ATP + CoA + Glutarate → ADP + Phosphate + Glutaryl-CoA in the cytosol. Glutaryl-CoA synthetase (EC 6.2.1.6), encoded by WP_055438749.1.
- FAD + H+ + Glutaryl-CoA → Crotonoyl-CoA + CO2 + FADH2 in the cytosol. Glutaryl-CoA dehydrogenase (citosol) (EC 1.3.99.7), encoded by WP_055439107.1.

Subsystem: Lysine metabolism